Methylglyoxal degradation in Methylobacterium symbioticum

Class: Secondary metabolite metabolism. Proteins placed by automatic annotation (unreviewed entries).

Sub-pathway: (R)-lactate from methylglyoxal
Step 2 of 2: hydroxyacylglutathione hydrolase (EC 3.1.2.6). Genes: gloB (MET9862_01653, A0A509EC91)
  an S-(2-hydroxyacyl)glutathione + H2O = a 2-hydroxy carboxylate + glutathione + H(+) [RHEA:21864]
